A KEGG organism pathway
Organism: Enterococcus saigonensis (Prokaryotes > Bacteria > Bacilli > Enterococcus)
Genes are placed on KEGG's reference pathway by orthology. The organism may not use every step.

## Reactions
  Phosphatidate => CDP-diacylglycerol. CTP + Phosphatidate <=> Diphosphate + CDP-diacylglycerol (R01799, EC 2.7.7.41). Catalysed by phosphatidate cytidylyltransferase: cdsA (EsVE80_10700).
  1,2-Diacyl-sn-glycerol => Phosphatidate. ATP + 1,2-Diacyl-sn-glycerol <=> ADP + Phosphatidate (R02240, EC 2.7.1.107). Catalysed by diacylglycerol kinase (ATP): EsVE80_13180, EsVE80_24080.
  sn-Glycero-3-phosphocholine => sn-Glycerol 3-phosphate + Choline. sn-Glycero-3-phosphocholine + H2O <=> Choline + sn-Glycerol 3-phosphate (R01030, EC 3.1.4.46). Catalysed by glycerophosphoryl diester phosphodiesterase: glpQ2 (EsVE80_06210), glpQ (EsVE80_16120), EsVE80_25870.
  sn-Glycerol 3-phosphate <=> Glycerone phosphate. sn-Glycerol 3-phosphate + NAD+ <=> Glycerone phosphate + NADH + H+ (R00842, EC 1.1.1.94). Catalysed by glycerol-3-phosphate dehydrogenase (NAD(P)+): gpsA2 (EsVE80_08840).
  1-Acyl-sn-glycerol 3-phosphate => Phosphatidate. Phosphatidate + CoA <=> 1-Acyl-sn-glycerol 3-phosphate + Acyl-CoA (R02241, EC 2.3.1.51). Catalysed by 1-acyl-sn-glycerol-3-phosphate acyltransferase: EsVE80_19490.
  sn-Glycerol 3-phosphate <=> Glycerone phosphate. sn-Glycerol 3-phosphate + NADP+ <=> Glycerone phosphate + NADPH + H+ (R00844, EC 1.1.1.94). Catalysed by glycerol-3-phosphate dehydrogenase (NAD(P)+): gpsA2.
  sn-Glycerol 3-phosphate => CDP-glycerol. CTP + sn-Glycerol 3-phosphate <=> Diphosphate + CDP-glycerol (R00856, EC 2.7.7.39). Catalysed by glycerol-3-phosphate cytidylyltransferase: tagD1 (EsVE80_09790).
  sn-Glycerol 3-phosphate => 1-Acyl-sn-glycerol 3-phosphate. Acyl phosphate + sn-Glycerol 3-phosphate <=> 1-Acyl-sn-glycerol 3-phosphate + Orthophosphate (R12241, EC 2.3.1.275). Catalysed by acyl phosphate:glycerol-3-phosphate acyltransferase: plsY (EsVE80_15640).
  sn-Glycero-3-phosphoethanolamine => Ethanolamine + sn-Glycerol 3-phosphate. sn-Glycero-3-phosphoethanolamine + H2O <=> Ethanolamine + sn-Glycerol 3-phosphate (R01470, EC 3.1.4.46). Catalysed by glycerophosphoryl diester phosphodiesterase: glpQ2, glpQ, EsVE80_25870.
  CDP-diacylglycerol => Phosphatidylglycerophosphate. CDP-diacylglycerol + sn-Glycerol 3-phosphate <=> CMP + Phosphatidylglycerophosphate (R01801, EC 2.7.8.5). Catalysed by CDP-diacylglycerol---glycerol-3-phosphate 3-phosphatidyltransferase: pgsA2 (EsVE80_01620).
  Phosphatidylglycerophosphate => Phosphatidylglycerol. Phosphatidylglycerophosphate + H2O <=> Phosphatidylglycerol + Orthophosphate (R02029, EC 3.1.3.27). Catalysed by phosphatidylglycerophosphatase: EsVE80_11300.
  Phosphatidylglycerol => Cardiolipin. 2 Phosphatidylglycerol <=> Cardiolipin + Glycerol (R07390, EC 2.7.8.-). Catalysed by cardiolipin synthase A/B: clsA (EsVE80_08700), EsVE80_12800.

Name of this pathway: Glycerophospholipid metabolism - Enterococcus saigonensis
KEGG pathway esg00564
Class: Metabolism > Lipid metabolism
